A KEGG organism pathway
Organism: Nocardioides bizhenqiangii (Prokaryotes > Bacteria > Actinomycetota > Nocardioides)
The steps and any description are KEGG's general ones. This genome's genes are matched to them by orthology.
Only part of this genome's gene assignments is listed here.

Reaction sequence 1
1. L-Glutamyl-tRNA(Glu) => (S)-4-Amino-5-oxopentanoate. L-Glutamyl-tRNA(Glu) + NADPH + H+ <=> (S)-4-Amino-5-oxopentanoate + tRNA(Glu) + NADP+ (R04109, EC 1.2.1.70). Catalysed by glutamyl-tRNA reductase: SHK19_01745.
2. (S)-4-Amino-5-oxopentanoate => 5-Aminolevulinate. 5-Aminolevulinate <=> (S)-4-Amino-5-oxopentanoate (R02272, EC 5.4.3.8). Catalysed by glutamate-1-semialdehyde 2,1-aminomutase: hemL (SHK19_01770), SHK19_15565, SHK19_15575.
3. 5-Aminolevulinate => Porphobilinogen. 2 5-Aminolevulinate <=> Porphobilinogen + 2 H2O (R00036, EC 4.2.1.24). Catalysed by porphobilinogen synthase: hemB (SHK19_01760).
4. Porphobilinogen => Hydroxymethylbilane. 4 Porphobilinogen + H2O <=> Hydroxymethylbilane + 4 Ammonia (R00084, EC 2.5.1.61). Catalysed by hydroxymethylbilane synthase: hemC (SHK19_01750).
5. Hydroxymethylbilane => Uroporphyrinogen III. Hydroxymethylbilane <=> Uroporphyrinogen III + H2O (R03165, EC 4.2.1.75). Catalysed by uroporphyrinogen-III synthase: SHK19_00885; uroporphyrinogen III methyltransferase / synthase: SHK19_01755.
6. Uroporphyrinogen III => Coproporphyrinogen III. Uroporphyrinogen III <=> Coproporphyrinogen III + 4 CO2 (R03197, EC 4.1.1.37). Catalysed by uroporphyrinogen decarboxylase: hemE (SHK19_03875).
7. Coproporphyrinogen III => Coproporphyrin III. Coproporphyrinogen III + 3 Oxygen <=> Coproporphyrin III + 3 Hydrogen peroxide (R04178, EC 1.3.3.15). Catalysed by protoporphyrinogen/coproporphyrinogen III oxidase: SHK19_03885.
8. Coproporphyrin III => Fe-coproporphyrin III. Fe-coproporphyrin III + 2 H+ <=> Coproporphyrin III + Fe2+ (R11329, EC 4.99.1.9). Catalysed by protoporphyrin/coproporphyrin ferrochelatase: SHK19_13175.
9. Fe-coproporphyrin III => Heme. Fe-coproporphyrin III + 2 Hydrogen peroxide <=> Heme + 2 CO2 + 4 H2O (R11522, EC 1.3.98.5). Catalysed by hydrogen peroxide-dependent heme synthase: hemQ (SHK19_03905).

Reaction sequence 2
1. L-Glutamyl-tRNA(Glu) => (S)-4-Amino-5-oxopentanoate. Reaction R04109 (SHK19_01745), as in step 1 of reaction sequence 1.
2. (S)-4-Amino-5-oxopentanoate => 5-Aminolevulinate. Reaction R02272 (hemL, SHK19_15565, SHK19_15575), as in step 2 of reaction sequence 1.
3. 5-Aminolevulinate => Porphobilinogen. Reaction R00036 (hemB), as in step 3 of reaction sequence 1.
4. Porphobilinogen => Hydroxymethylbilane. Reaction R00084 (hemC), as in step 4 of reaction sequence 1.
5. Hydroxymethylbilane => Uroporphyrinogen III. Reaction R03165 (SHK19_00885, SHK19_01755), as in step 5 of reaction sequence 1.
6. Uroporphyrinogen III => Precorrin 2. 2 S-Adenosyl-L-methionine + Uroporphyrinogen III <=> 2 S-Adenosyl-L-homocysteine + Precorrin 2 (R03194, EC 2.1.1.107). Catalysed by uroporphyrin-III C-methyltransferase / precorrin-2 dehydrogenase / sirohydrochlorin ferrochelatase: cobA (SHK19_11670); uroporphyrinogen III methyltransferase / synthase: SHK19_01755.
7. Precorrin 2 => Sirohydrochlorin. Precorrin 2 + NAD+ <=> Sirohydrochlorin + NADH + H+ (R03947, EC 1.3.1.76). Catalysed by uroporphyrin-III C-methyltransferase / precorrin-2 dehydrogenase / sirohydrochlorin ferrochelatase: cobA.
8. Sirohydrochlorin => Siroheme. Siroheme + 2 H+ <=> Fe2+ + Sirohydrochlorin (R02864, EC 4.99.1.4). Catalysed by uroporphyrin-III C-methyltransferase / precorrin-2 dehydrogenase / sirohydrochlorin ferrochelatase: cobA.

Reaction sequence 3 (genes listed for only part of it)
1. L-Glutamate => L-Glutamyl-tRNA(Glu). tRNA(Glu) + L-Glutamate + ATP <=> L-Glutamyl-tRNA(Glu) + Diphosphate + AMP (R05578, EC 6.1.1.17). Catalysed by glutamyl-tRNA synthetase: gltX (SHK19_07140).
2. L-Glutamyl-tRNA(Glu) => (S)-4-Amino-5-oxopentanoate. Reaction R04109 (SHK19_01745), as in step 1 of reaction sequence 1.
3. (S)-4-Amino-5-oxopentanoate => 5-Aminolevulinate. Reaction R02272 (hemL, SHK19_15565, SHK19_15575), as in step 2 of reaction sequence 1.
4. 5-Aminolevulinate => Porphobilinogen. Reaction R00036 (hemB), as in step 3 of reaction sequence 1.
5. Porphobilinogen => Hydroxymethylbilane. Reaction R00084 (hemC), as in step 4 of reaction sequence 1.
6. Hydroxymethylbilane => Uroporphyrinogen III. Reaction R03165 (SHK19_00885, SHK19_01755), as in step 5 of reaction sequence 1.
7. Uroporphyrinogen III => Coproporphyrinogen III. Reaction R03197 (hemE), as in step 6 of reaction sequence 1.
8. Coproporphyrinogen III => Protoporphyrinogen IX. Reaction R03220 or R06895.
9. Protoporphyrinogen IX => Protoporphyrin. Protoporphyrinogen IX + 3 Oxygen <=> Protoporphyrin + 3 Hydrogen peroxide (R03222, EC 1.3.3.4). Catalysed by protoporphyrinogen/coproporphyrinogen III oxidase: SHK19_03885.
10. Protoporphyrin => Heme. Protoporphyrin + Fe2+ <=> Heme + 2 H+ (R00310, EC 4.98.1.1). Catalysed by protoporphyrin/coproporphyrin ferrochelatase: SHK19_13175.

Reaction sequence 4 (genes listed for only part of it)
1. Cob(II)yrinate a,c diamide => Adenosyl cobyrinate a,c diamide. 2 ATP + 2 Cob(II)yrinate a,c diamide + [Reduced NADPH---hemoprotein reductase] <=> 2 Triphosphate + 2 Adenosyl cobyrinate a,c diamide + [Oxidized NADPH---hemoprotein reductase] (R12184, EC 2.5.1.17). Catalysed by cob(I)alamin adenosyltransferase: SHK19_14545.
2. Adenosyl cobyrinate a,c diamide => Adenosyl cobyrinate hexaamide. Reaction R05225.
3. Adenosyl cobyrinate hexaamide => Adenosyl cobinamide. Reaction R07302.
4. Adenosyl cobinamide => Adenosyl cobinamide phosphate. Adenosyl cobinamide + ATP <=> Adenosyl cobinamide phosphate + ADP (R05221, EC 2.7.1.156). Catalysed by adenosylcobinamide kinase / adenosylcobinamide-phosphate guanylyltransferase: SHK19_08965. Alternatively: Adenosyl cobinamide + GTP <=> Adenosyl cobinamide phosphate + GDP (R06558, EC 2.7.1.156). Catalysed by adenosylcobinamide kinase / adenosylcobinamide-phosphate guanylyltransferase: SHK19_08965.
5. Adenosyl cobinamide phosphate => Adenosine-GDP-cobinamide. Adenosyl cobinamide phosphate + GTP <=> Adenosine-GDP-cobinamide + Diphosphate (R05222, EC 2.7.7.62). Catalysed by adenosylcobinamide kinase / adenosylcobinamide-phosphate guanylyltransferase: SHK19_08965.
6. New starting compound: Dimethylbenzimidazole => N1-(5-Phospho-alpha-D-ribosyl)-5,6-dimethylbenzimidazole. Nicotinate D-ribonucleotide + Dimethylbenzimidazole <=> Nicotinate + N1-(5-Phospho-alpha-D-ribosyl)-5,6-dimethylbenzimidazole + H+ (R04148, EC 2.4.2.21). Catalysed by nicotinate-nucleotide--dimethylbenzimidazole phosphoribosyltransferase: cobT (SHK19_08975).
7. N1-(5-Phospho-alpha-D-ribosyl)-5,6-dimethylbenzimidazole => alpha-Ribazole. N1-(5-Phospho-alpha-D-ribosyl)-5,6-dimethylbenzimidazole + H2O <=> alpha-Ribazole + Orthophosphate (R04594, EC 3.1.3.73). Catalysed by ribonuclease H / adenosylcobalamin/alpha-ribazole phosphatase: SHK19_08945.
8. Adenosine-GDP-cobinamide + alpha-Ribazole => Cobamide coenzyme. Cobamide coenzyme + GMP <=> Adenosine-GDP-cobinamide + alpha-Ribazole (R05223, EC 2.7.8.26). Catalysed by adenosylcobinamide-GDP ribazoletransferase: SHK19_08970.

Further reactions
- Cob(I)yrinate a,c diamide => Adenosyl cobyrinate a,c diamide. Cob(I)yrinate a,c diamide + ATP <=> Adenosyl cobyrinate a,c diamide + Triphosphate (R05220, EC 2.5.1.17). Catalysed by cob(I)alamin adenosyltransferase: SHK19_14545.
- Uroporphyrinogen I => Coproporphyrinogen I. Uroporphyrinogen I <=> Coproporphyrinogen I + 4 CO2 (R04972, EC 4.1.1.37). Catalysed by uroporphyrinogen decarboxylase: hemE.
- Protoporphyrin => Magnesium protoporphyrin. ATP + Protoporphyrin + Magnesium cation + H2O <=> ADP + Orthophosphate + Magnesium protoporphyrin + 2 H+ (R03877, EC 6.6.1.1). Catalysed by magnesium chelatase subunit I: SHK19_04625.
- Fe2+ => Fe3+. Oxygen + 4 Fe2+ + 4 H+ <=> 4 Fe3+ + 2 H2O (R00078, EC 1.16.3.1). Catalysed by bacterioferritin: bfr (SHK19_15010); bacterioferritin B: SHK19_14520.
- Heme => Heme O. Heme + H2O + trans,trans-Farnesyl diphosphate <=> Heme O + Diphosphate (R07411, EC 2.5.1.141). Catalysed by heme o synthase: SHK19_11995.
- Heme O => Heme A. Heme O + H2O + 2 Acceptor <=> Heme A + 2 Reduced acceptor (R07412, EC 1.17.99.9). Catalysed by heme a synthase: SHK19_11990.
- Cob(I)alamin => Cobamide coenzyme. ATP + Cob(I)alamin <=> Triphosphate + Cobamide coenzyme (R01492, EC 2.5.1.17). Catalysed by cob(I)alamin adenosyltransferase: SHK19_14545.
- Cobinamide => Adenosyl cobinamide. ATP + Cobinamide <=> Triphosphate + Adenosyl cobinamide (R07268, EC 2.5.1.17). Catalysed by cob(I)alamin adenosyltransferase: SHK19_14545.

This pathway is Porphyrin metabolism - Nocardioides bizhenqiangii.
KEGG pathway nbi00860
Class: Metabolism > Metabolism of cofactors and vitamins

Porphyrins are a group of chemical compounds with the backbone ring structure consisting of four linked pyrrole units. Metal complexes of porphyrins, as well as those of corrinoids with the one-carbon shorter ring structure, play important biological roles. They include iron-containing heme, magnesium-containing chlorophyll, nickel-containing coenzyme F430 and cobalt-containing cobamide (such as vitamin B12 coenzyme) as shown in this map.

Modules complete in this genome
- Siroheme biosynthesis, glutamyl-tRNA => siroheme (M00846)
- Heme biosynthesis, bacteria, glutamyl-tRNA => coproporphyrin III => heme (M00926)
